Cysteine and methionine metabolism - Liolophura japonica (common chiton)
KEGG pathway ljp00270
Organism: Liolophura japonica (common chiton) (Eukaryotes > Animals > other Protostomes > Mollusks)
Genes are placed on KEGG's reference pathway by orthology. The organism may not use every step.
Only part of this genome's gene assignments is listed here.
Class: Metabolism > Amino acid metabolism

Methionine salvage pathway (module M00034, complete in this genome)
Step 1: L-Methionine => S-Adenosyl-L-methionine. Reaction R00177.
Step 2: S-Adenosyl-L-methionine => S-Adenosylmethioninamine. S-Adenosyl-L-methionine + H+ <=> S-Adenosylmethioninamine + CO2 (R00178, EC 4.1.1.50). Catalysed by S-adenosylmethionine decarboxylase: 135472722.
Step 3: S-Adenosylmethioninamine => 5'-Methylthioadenosine. Reaction R01920.
Step 4: 5'-Methylthioadenosine => 5-Methylthio-D-ribose. Reaction R01401.
Step 5: 5-Methylthio-D-ribose => S-Methyl-5-thio-D-ribose 1-phosphate. ATP + 5-Methylthio-D-ribose <=> ADP + S-Methyl-5-thio-D-ribose 1-phosphate (R04143, EC 2.7.1.100). Catalysed by 5-methylthioribose kinase: 135482292.
Alternative to steps 4-5: 5'-Methylthioadenosine => S-Methyl-5-thio-D-ribose 1-phosphate. 5'-Methylthioadenosine + Orthophosphate <=> Adenine + S-Methyl-5-thio-D-ribose 1-phosphate (R01402, EC 2.4.2.28). Catalysed by 5'-methylthioadenosine phosphorylase: 135475252.
Step 6: S-Methyl-5-thio-D-ribose 1-phosphate <=> S-Methyl-5-thio-D-ribulose 1-phosphate (R04420, EC 5.3.1.23). Catalysed by methylthioribose-1-phosphate isomerase: 135478004.
Step 7: S-Methyl-5-thio-D-ribulose 1-phosphate => 2,3-Diketo-5-methylthiopentyl-1-phosphate. S-Methyl-5-thio-D-ribulose 1-phosphate <=> 2,3-Diketo-5-methylthiopentyl-1-phosphate + H2O (R07392, EC 4.2.1.109). Catalysed by methylthioribulose-1-phosphate dehydratase: 135467903.
Step 8: 2,3-Diketo-5-methylthiopentyl-1-phosphate => 2-Hydroxy-3-keto-5-methylthiopentenyl-1-phosphate. Reaction R07393.
Step 9: 2-Hydroxy-3-keto-5-methylthiopentenyl-1-phosphate => 1,2-Dihydroxy-5-(methylthio)pent-1-en-3-one. Reaction R07394.
Alternative to steps 8-9: 2,3-Diketo-5-methylthiopentyl-1-phosphate => 1,2-Dihydroxy-5-(methylthio)pent-1-en-3-one. 2,3-Diketo-5-methylthiopentyl-1-phosphate + H2O <=> 1,2-Dihydroxy-5-(methylthio)pent-1-en-3-one + Orthophosphate (R07395, EC 3.1.3.77). Catalysed by enolase-phosphatase E1: 135468543.
Step 10: 1,2-Dihydroxy-5-(methylthio)pent-1-en-3-one => 4-Methylthio-2-oxobutanoic acid. 1,2-Dihydroxy-5-(methylthio)pent-1-en-3-one + Oxygen <=> 4-Methylthio-2-oxobutanoic acid + Formate (R07364, EC 1.13.11.54). Catalysed by 1,2-dihydroxy-3-keto-5-methylthiopentene dioxygenase: 135463695.
Step 11: 4-Methylthio-2-oxobutanoic acid => L-Methionine. 4-Methylthio-2-oxobutanoic acid + L-Glutamate <=> L-Methionine + 2-Oxoglutarate (R07396, EC 2.6.1.5). Catalysed by tyrosine aminotransferase: 135474660.

Cysteine biosynthesis, homocysteine + serine => cysteine (module M00338, complete in this genome)
Step 1: L-Serine + L-Homocysteine => L-Cystathionine. L-Serine + L-Homocysteine <=> L-Cystathionine + H2O (R01290, EC 4.2.1.22). Catalysed by cystathionine beta-synthase: 135482354.
Step 2: L-Cystathionine <=> L-Cysteine. L-Cystathionine + H2O <=> L-Cysteine + Ammonia + 2-Oxobutanoate (R01001, EC 4.4.1.1). Catalysed by cystathionine gamma-lyase: 135470268.

Methionine degradation (module M00035, partly present)
Step 1: L-Methionine => S-Adenosyl-L-methionine. Reaction R00177.
Step 2: S-Adenosyl-L-methionine => S-Adenosyl-L-homocysteine. S-Adenosyl-L-methionine + DNA cytosine <=> S-Adenosyl-L-homocysteine + 5-Methylcytosine in DNA (R04858, EC 2.1.1.37). Catalysed by DNA (cytosine-5)-methyltransferase 1: 135481072.
Step 3: S-Adenosyl-L-homocysteine => L-Homocysteine. S-Adenosyl-L-homocysteine + H2O <=> Adenosine + L-Homocysteine (R00192, EC 3.13.2.1). Catalysed by adenosylhomocysteinase: 135474688.
Step 4: L-Serine + L-Homocysteine => L-Cystathionine. Reaction R01290 (135482354), as in step 1 of module M00338.

Further reactions
L-Cystathionine => L-Homocysteine. L-Cystathionine + H2O <=> L-Homocysteine + Ammonia + Pyruvate (R01286, EC 4.4.1.13). Catalysed by kynurenine---oxoglutarate transaminase / cysteine-S-conjugate beta-lyase / glutamine---phenylpyruvate transaminase: 135480182.
L-Homocysteine => L-Methionine. 5-Methyltetrahydrofolate + L-Homocysteine <=> Tetrahydrofolate + L-Methionine (R00946, EC 2.1.1.13). Catalysed by 5-methyltetrahydrofolate--homocysteine methyltransferase: 135466258.
O-Acetyl-L-serine + Hydrogen sulfide => L-Cysteine. O-Acetyl-L-serine + Hydrogen sulfide <=> L-Cysteine + Acetate (R00897, EC 2.5.1.47). Catalysed by cysteine synthase: 135468521.
4-Methylthio-2-oxobutanoic acid => L-Methionine. L-Methionine + H2O + Oxygen <=> 4-Methylthio-2-oxobutanoic acid + Ammonia + Hydrogen peroxide (R00648, EC 1.4.3.2). Catalysed by L-amino-acid oxidase: 135478017.
S-Adenosyl-L-methionine => S-Adenosyl-L-homocysteine. S-Adenosyl-L-methionine + Glycine <=> S-Adenosyl-L-homocysteine + Sarcosine (R00367, EC 2.1.1.20). Catalysed by glycine N-methyltransferase: 135475347.
1,2-Dihydroxy-5-(methylthio)pent-1-en-3-one => 3-(Methylthio)propanoate. 1,2-Dihydroxy-5-(methylthio)pent-1-en-3-one + Oxygen <=> 3-(Methylthio)propanoate + Formate + CO (R07363, EC 1.13.11.53). Catalysed by 1,2-dihydroxy-3-keto-5-methylthiopentene dioxygenase: 135463695.
L-Homocysteine => L-Methionine. Betaine + L-Homocysteine <=> N,N-Dimethylglycine + L-Methionine (R02821, EC 2.1.1.5). Catalysed by betaine-homocysteine S-methyltransferase: 135468805, 135479334, 135481780.
2-Oxobutanoate <=> (S)-2-Aminobutanoate. (S)-2-Aminobutanoate + 2-Oxoglutarate <=> 2-Oxobutanoate + L-Glutamate (R10991, EC 2.6.1.42). Catalysed by branched-chain amino acid aminotransferase: 135468612.
(S)-2-Aminobutanoate => gamma-L-Glutamyl-L-2-aminobutyrate. ATP + L-Glutamate + (S)-2-Aminobutanoate <=> ADP + Orthophosphate + gamma-L-Glutamyl-L-2-aminobutyrate (R10993, EC 6.3.2.2). Catalysed by glutamate---cysteine ligase catalytic subunit: 135463718; glutamate---cysteine ligase regulatory subunit: 135480946.
gamma-L-Glutamyl-L-2-aminobutyrate => Ophthalmate. ATP + gamma-L-Glutamyl-L-2-aminobutyrate + Glycine <=> ADP + Orthophosphate + Ophthalmate (R10994, EC 6.3.2.3). Catalysed by glutathione synthase: 135475027.
2-Oxobutanoate <=> (S)-2-Aminobutanoate. L-Alanine + 2-Oxobutanoate <=> Pyruvate + (S)-2-Aminobutanoate (R10992, EC 2.6.1.44). Catalysed by alanine-glyoxylate transaminase / (R)-3-amino-2-methylpropionate-pyruvate transaminase: 135465659.
L-Cysteine <=> Pyruvate. L-Cysteine + H2O <=> Hydrogen sulfide + Pyruvate + Ammonia (R00782, EC 4.4.1.1, 4.4.1.13). Catalysed by kynurenine---oxoglutarate transaminase / cysteine-S-conjugate beta-lyase / glutamine---phenylpyruvate transaminase: 135480182; cystathionine gamma-lyase: 135470268.
3-Sulfino-L-alanine => 3-Sulfinylpyruvate. 3-Sulfino-L-alanine + 2-Oxoglutarate <=> 3-Sulfinylpyruvate + L-Glutamate (R02619, EC 2.6.1.1). Catalysed by aspartate aminotransferase, cytoplasmic: 135466724, 135468862; aspartate aminotransferase, mitochondrial: 135474667.
L-Cysteine <=> Mercaptopyruvate. L-Cysteine + 2-Oxoglutarate <=> Mercaptopyruvate + Glutamate (R00896, EC 2.6.1.1). Catalysed by aspartate aminotransferase, cytoplasmic: 135466724, 135468862; aspartate aminotransferase, mitochondrial: 135474667.
L-Cysteate <=> 3-Sulfopyruvate. L-Cysteate + 2-Oxoglutarate <=> 3-Sulfopyruvate + L-Glutamate (R02433, EC 2.6.1.1). Catalysed by aspartate aminotransferase, cytoplasmic: 135466724, 135468862; aspartate aminotransferase, mitochondrial: 135474667.
D-Cysteine => Pyruvate. D-Cysteine + H2O <=> Hydrogen sulfide + Ammonia + Pyruvate (R01874, EC 4.4.1.15). Catalysed by D-cysteine desulfhydrase: 135479223.
L-Cystine => Thiocysteine. L-Cystine + H2O <=> Pyruvate + Ammonia + Thiocysteine (R02408, EC 4.4.1.1, 4.4.1.13). Catalysed by kynurenine---oxoglutarate transaminase / cysteine-S-conjugate beta-lyase / glutamine---phenylpyruvate transaminase: 135480182; cystathionine gamma-lyase: 135470268.
L-Serine => Dehydroalanine. L-Serine <=> Dehydroalanine + H2O (R00590, EC 4.3.1.17). Catalysed by L-serine/L-threonine ammonia-lyase: 135476789.
O-Phospho-L-serine <=> 3-Phosphonooxypyruvate. O-Phospho-L-serine + 2-Oxoglutarate <=> 3-Phosphonooxypyruvate + L-Glutamate (R04173, EC 2.6.1.52). Catalysed by phosphoserine aminotransferase: 135462843.
3-Phosphonooxypyruvate <=> 3-Phospho-D-glycerate. 3-Phospho-D-glycerate + NAD+ <=> 3-Phosphonooxypyruvate + NADH + H+ (R01513, EC 1.1.1.95). Catalysed by D-3-phosphoglycerate dehydrogenase / 2-oxoglutarate reductase: 135477682.
O-Phospho-L-serine => L-Cysteine. O-Phospho-L-serine + Hydrogen sulfide <=> L-Cysteine + Orthophosphate (R07274, EC 2.5.1.47). Catalysed by cysteine synthase: 135468521.
(2R)-3-Sulfolactate <=> 3-Sulfopyruvate. (2R)-3-Sulfolactate + NAD+ <=> 3-Sulfopyruvate + NADH + H+ (R07136, EC 1.1.1.37). Catalysed by malate dehydrogenase: 135475336; malate dehydrogenase: 135476159.

Modules complete in this genome
Methionine salvage pathway (M00034)
Cysteine biosynthesis, homocysteine + serine => cysteine (M00338)
